A KEGG organism pathway
Organism: Chitinophaga sancti (Prokaryotes > Bacteria > Bacteroidota > Chitinophaga)
Projected from a reference pathway through KEGG orthologs, so not all of it need apply to this organism.

Reaction sequence 1
(1) Sulfate <=> Adenylyl sulfate. ATP + Sulfate <=> Diphosphate + Adenylyl sulfate (R00529, EC 2.7.7.4). Catalysed by sulfate adenylyltransferase subunit 1: SIO70_11495; sulfate adenylyltransferase subunit 2: cysD (SIO70_11500).
(2) Adenylyl sulfate => 3'-Phosphoadenylyl sulfate. ATP + Adenylyl sulfate <=> ADP + 3'-Phosphoadenylyl sulfate (R00509, EC 2.7.1.25). Catalysed by adenylylsulfate kinase: cysC (SIO70_20420).
(3) 3'-Phosphoadenylyl sulfate => Sulfite. Thioredoxin + 3'-Phosphoadenylyl sulfate <=> Thioredoxin disulfide + Sulfite + Adenosine 3',5'-bisphosphate (R02021, EC 1.8.4.8). Catalysed by phosphoadenosine phosphosulfate reductase: SIO70_11505.
(4) Sulfite <=> Hydrogen sulfide. Hydrogen sulfide + 6 Oxidized ferredoxin + 3 H2O <=> Sulfite + 6 Reduced ferredoxin + 6 H+ (R00859, EC 1.8.7.1). Catalysed by sulfite reductase (ferredoxin): SIO70_29560.

Reaction sequence 2
(1) L-Serine => O-Acetyl-L-serine. L-Serine + Acetyl-CoA <=> O-Acetyl-L-serine + CoA (R00586, EC 2.3.1.30). Catalysed by serine O-acetyltransferase: SIO70_12360.
(2) O-Acetyl-L-serine + Hydrogen sulfide => L-Cysteine. O-Acetyl-L-serine + Hydrogen sulfide <=> L-Cysteine + Acetate (R00897, EC 2.5.1.47). Catalysed by cysteine synthase: SIO70_18765.

Further reactions
  3'-Phosphoadenylyl sulfate => Adenylyl sulfate. 3'-Phosphoadenylyl sulfate + H2O <=> Adenylyl sulfate + Orthophosphate (R00508, EC 3.1.3.7). Catalysed by 3'(2'), 5'-bisphosphate nucleotidase: cysQ (SIO70_19170); bifunctional oligoribonuclease and PAP phosphatase NrnA: SIO70_17025.
  O-Succinyl-L-homoserine + Hydrogen sulfide => Succinate + L-Homocysteine. O-Succinyl-L-homoserine + Hydrogen sulfide <=> L-Homocysteine + Succinate (R01288, EC 2.5.1.-). Catalysed by O-succinylhomoserine sulfhydrylase: SIO70_21505.
  L-Homocysteine => Hydrogen sulfide. L-Homocysteine + H2O <=> Hydrogen sulfide + Ammonia + 2-Oxobutanoate (R01283, EC 4.4.1.2). Catalysed by cystathionine gamma-lyase / homocysteine desulfhydrase: SIO70_11175.
  Thiosulfate => Sulfite. Thiosulfate + Cyanide ion <=> Sulfite + Thiocyanate (R01931, EC 2.8.1.1). Catalysed by thiosulfate/3-mercaptopyruvate sulfurtransferase: SIO70_05150; thiosulfate sulfurtransferase: SIO70_08115.
  L-Homoserine => O-Succinyl-L-homoserine. Succinyl-CoA + L-Homoserine <=> CoA + O-Succinyl-L-homoserine (R01777, EC 2.3.1.46). Catalysed by homoserine O-acetyltransferase/O-succinyltransferase: metX (SIO70_21515).

This pathway is Sulfur metabolism - Chitinophaga sancti.
KEGG pathway csac00920
Class: Metabolism > Energy metabolism

Modules complete in this genome
  Cysteine biosynthesis, serine => cysteine (M00021)
  Assimilatory sulfate reduction, sulfate => H2S (M00176)
